LOC106292806 targets
Brassica oleracea, PlantRegMap

Product: probable WRKY transcription factor 45
Method: promoter motif matches that lie in conserved elements or pass the FunTFBS conservation filter

Targets with a functional binding site (FunTFBS) (80):
LOC106343627, LOC106327019, LOC106312561, LOC106324969, LOC106335230, LOC106327007, LOC106292740, LOC106296447, LOC106331653, LOC106320811, LOC106311937, rps4, LOC106315460, LOC106326272, LOC106326228, LOC106295848, LOC106341521, TRNAF-GAA, LOC106317572, LOC106326299, LOC106294333, LOC106310298, LOC106300520, LOC106329491, LOC106344821,
LOC106309434, LOC106341242, LOC106307303, LOC106311995, LOC106300963, LOC106301760, LOC106343521, LOC106304499, LOC106318050, LOC106327456, LOC106318987, LOC106309455, LOC106329162, LOC106313440, LOC106338664, LOC106342688, LOC106306373, LOC106325757, LOC106307232, LOC106330694, LOC106296705, LOC106332493, LOC106336222, LOC106343883, LOC106339226,
LOC106334137, LOC106304342, LOC106315777, LOC106327487, LOC106311547, LOC106308237, LOC106332148, LOC106329088, LOC106341886, LOC106306359, LOC106313947, LOC106336627, LOC106302919, LOC106296426, LOC106297913, LOC106324879, LOC106321027, LOC106327183, LOC106307075, LOC106309450, LOC106318062, LOC106302898, LOC106316935, LOC106333169, LOC106325914,
LOC106298871, LOC106305036, LOC106292849, LOC106334828, LOC106310007

Targets with a motif in a conserved element (337):
LOC106333315, LOC106307598, LOC106305637, LOC106298523, LOC106339302, LOC106304582, LOC106321356, LOC106332177, LOC106312127, LOC106310676, LOC106327440, LOC106335742, LOC106341952, LOC106296367, LOC106310667, LOC106328103, LOC106325048, LOC106300519, LOC106332027, LOC106306644, LOC106313439, LOC106315550, LOC106338723, LOC106327648, LOC106296330,
LOC106296824, LOC106299028, LOC106330568, LOC106340902, LOC106311482, LOC106320373, LOC106314699, LOC106331519, LOC106340463, LOC106341914, LOC106295629, LOC106295278, LOC106341607, LOC106336218, LOC106317139, LOC106321546, LOC106340471, LOC106343967, LOC106299113, LOC106324793, LOC106335373, LOC106325575, LOC106292793, LOC106312624, LOC106333619,
LOC106320891, LOC106293774, LOC106299165, LOC106324576, LOC106340924, LOC106328997, LOC106337428, LOC106301283, LOC106315473, LOC106310728, LOC106333809, LOC106326598, LOC106292406, LOC106344497, LOC106327476, LOC106307877, LOC106301209, LOC106310006, LOC106312109, LOC106298931, LOC106305810, LOC106337048, LOC106300516, LOC106340229, LOC106298525,
LOC106318393, LOC106312406, LOC106317812, LOC106300041, LOC106306517, LOC106293808, LOC106313670, LOC106298217, LOC106336819, LOC106340017, LOC106325244, LOC106324542, LOC106336216, TRNAA-AGC, LOC106313391, LOC106343749, LOC106340401, LOC106302405, LOC106325435, LOC106305709, LOC106327188, LOC106298228, LOC106329717, LOC106327734, LOC106327660,
LOC106318022, LOC106307847, LOC106305784, LOC106313548, LOC106312604, LOC106331843, LOC106306156, LOC106339105, LOC106335150, LOC106331755, LOC106298826, LOC106293841, LOC106307997, LOC106295027, LOC106307878, LOC106341215, LOC106322418, LOC106330623, LOC106337964, LOC106325744, LOC106335432, LOC106333831, LOC106323836, LOC106333174, LOC106334626,
LOC106335402, LOC106338564, LOC106336821, LOC106310290, LOC106311515, LOC106320667, LOC106316059, LOC106331350, LOC106326990, TRNAP-UGG, LOC106300810, LOC106315302, LOC106310123, LOC106339058, LOC106326356, LOC106324312, LOC106315647, LOC106318461, LOC106298654, LOC106340738, LOC106296875, LOC106323398, LOC106326112, LOC106319053, LOC106333435,
LOC106339861, LOC106336000, LOC106331262, LOC106343334, LOC106339323, LOC106302278, LOC106331721, LOC106298521, LOC106298199, LOC106333779, LOC106324685, LOC106325542, LOC106333761, LOC106317320, LOC106335526, LOC106312362, LOC106334544, LOC106310585, LOC106310074, LOC106327735, LOC106304019, LOC106326244, LOC106310075, LOC106304830, LOC106335370,
LOC106340950, LOC106312465, LOC106325872, LOC106337195, LOC106305543, LOC106331132, LOC106310241, LOC106320312, LOC106325681, LOC106320105, LOC106313487, LOC106334261, LOC106333086, LOC106316990, LOC106323674, LOC106312082, LOC106298621, LOC106315731, LOC106295619, LOC106339220, LOC106333360, LOC106311879, LOC106325989, LOC106310735, LOC106322465,
LOC106309312, LOC106337962, LOC106313997, LOC106327090, LOC106342668, LOC106296409, LOC106327209, LOC106309968, LOC106300894, LOC106336835, LOC106341911, LOC106310787, LOC106320658, LOC106336811, LOC106326992, LOC106328782, LOC106335562, LOC106320327, LOC106298487, LOC106319680, LOC106344522, LOC106316030, LOC106309251, LOC106342497, LOC106318297,
LOC106328720, LOC106304977, LOC106341422, LOC106307093, LOC106316436, LOC106313913, atp1, LOC106323659, LOC106301403, LOC106322979, LOC106292211, LOC106334774, LOC106296485, LOC106308437, LOC106310828, LOC106332875, LOC106340549, LOC106310168, LOC106300578, orf120, LOC106319597, LOC106336977, LOC106326360, LOC106343422, LOC106315344,
LOC106318535, LOC106326738, LOC106328687, LOC106329624, LOC106328014, LOC106329363, LOC106311729, LOC106297908, LOC106316387, LOC106310612, LOC106329888, LOC106331131, LOC106333846, LOC106316671, LOC106323150, LOC106301473, LOC106343017, LOC106335973, LOC106336901, LOC106331933, LOC106323456, LOC106308067, LOC106342912, LOC106302397, LOC106329337,
LOC106334846, LOC106307043, LOC106309372, LOC106306662, LOC106311782, LOC106333022, LOC106294090, LOC106305374, LOC106313469, LOC106306504, LOC106318209, LOC106313392, LOC106302270, LOC106339496, LOC106329468, LOC106298839, LOC106329483, LOC106330495, LOC106293456, LOC106318821, LOC106318924, LOC106309319, LOC106309989, LOC106329288, LOC106328866,
LOC106297924, LOC106311606, LOC106308178, LOC106327086, LOC106318287, LOC106312302, LOC106315544, LOC106316269, LOC106344551, LOC106301901, LOC106306880, LOC106330295, LOC106306668, LOC106308171, LOC106307853, LOC106305656, LOC106311906, LOC106324256, LOC106326759, LOC106342347, LOC106325402, LOC106312532, LOC106322762, LOC106328291, LOC106332935,
LOC106343993, LOC106321076, LOC106327127, LOC106337704, LOC106328126, LOC106329928, LOC106318179, LOC106324964, cob, LOC106311783, LOC106333296, LOC106341861
